A KEGG organism pathway
Organism: Bufo bufo (common toad) (Eukaryotes > Animals > Amphibians > Anura)
The steps and any description are KEGG's general ones. This genome's genes are matched to them by orthology.

[Reaction sequence 1]
1) N-Acylsphingosine => Galactosylceramide. UDP-alpha-D-galactose + N-Acylsphingosine <=> UDP + Galactosylceramide (R01500, EC 2.4.1.47). Catalysed by ceramide galactosyltransferase: UGT8 (120989896).
2) Galactosylceramide => Sulfatide. 3'-Phosphoadenylyl sulfate + Galactosylceramide <=> Adenosine 3',5'-bisphosphate + Sulfatide (R04017, EC 2.8.2.11). Catalysed by galactosylceramide sulfotransferase: GAL3ST1 (120988924).
3) New starting compound: 1-Alkyl-2-acylglycerol => Galactosyl-1-alkyl-2-acylglycerol. 1-Alkyl-2-acylglycerol + UDP-alpha-D-galactose <=> Galactosyl-1-alkyl-2-acylglycerol + UDP (R10804, EC 2.4.1.47). Catalysed by ceramide galactosyltransferase: UGT8.
4) Galactosyl-1-alkyl-2-acylglycerol => Seminolipid. 3'-Phosphoadenylyl sulfate + Galactosyl-1-alkyl-2-acylglycerol <=> Adenosine 3',5'-bisphosphate + Seminolipid (R10805, EC 2.8.2.11). Catalysed by galactosylceramide sulfotransferase: GAL3ST1.

[Further reactions]
- 1-(1-Alkenyl)-sn-glycero-3-phosphocholine => sn-Glycero-3-phosphocholine. 1-(1-Alkenyl)-sn-glycero-3-phosphocholine + H2O <=> Aldehyde + sn-Glycero-3-phosphocholine (R02745, EC 3.3.2.2). Catalysed by alkenylglycerophosphocholine hydrolase: TMEM86A (120980594), TMEM86B (121001368).
- sn-Glycero-3-phosphoethanolamine => 1-(1-Alkenyl)-sn-glycero-3-phosphoethanolamine. 1-(1-Alkenyl)-sn-glycero-3-phosphoethanolamine + H2O <=> Aldehyde + sn-Glycero-3-phosphoethanolamine (R03415, EC 3.3.2.2). Catalysed by alkenylglycerophosphocholine hydrolase: TMEM86A, TMEM86B.
- 1-(1-Alkenyl)-sn-glycero-3-phosphoethanolamine => O-1-Alk-1-enyl-2-acyl-sn-glycero-3-phosphoethanolamine. Acyl-CoA + 1-(1-Alkenyl)-sn-glycero-3-phosphoethanolamine <=> CoA + O-1-Alk-1-enyl-2-acyl-sn-glycero-3-phosphoethanolamine (R04413, EC 2.3.1.121). Catalysed by lysophospholipid acyltransferase: LPCAT4 (120988959).
- O-1-Alk-1-enyl-2-acyl-sn-glycero-3-phosphoethanolamine => 1-(1-Alkenyl)-sn-glycero-3-phosphoethanolamine. O-1-Alk-1-enyl-2-acyl-sn-glycero-3-phosphoethanolamine + H2O <=> 1-(1-Alkenyl)-sn-glycero-3-phosphoethanolamine + Carboxylate (R07379, EC 3.1.1.4). Catalysed by secretory phospholipase A2: 120980254, PLA2G12A (120989916), PLA2G1B (120991432), PROCA1 (120993640), 120997586, PLA2G12B (121006096), PLA2G10 (121008428), 121008754; phospholipase B1, membrane-associated: PLB1 (120999365); cytosolic phospholipase A2: PLA2G4A (120978878), PLA2G4F (120981424), PLA2G4B (120982530), 120982536, PLA2G4C (120988952); calcium-independent phospholipase A2: PLA2G6 (120978614); HRAS-like suppressor 3: 120980974.
- 1-(1-Alkenyl)-sn-glycero-3-phosphoethanolamine => 1-(1-Alkenyl)-sn-glycerol. 1-(1-Alkenyl)-sn-glycero-3-phosphoethanolamine + H2O <=> 1-(1-Alkenyl)-sn-glycerol + Ethanolamine phosphate (R07380, EC 3.1.4.-). Catalysed by ectonucleotide pyrophosphatase/phosphodiesterase family member 6: ENPP6 (120990140).
- 1-(1-Alkenyl)-sn-glycero-3-phosphoethanolamine => 1-(1-Alkenyl)-sn-glycero-3-phosphate. 1-(1-Alkenyl)-sn-glycero-3-phosphoethanolamine + H2O <=> 1-(1-Alkenyl)-sn-glycero-3-phosphate + Ethanolamine (R07388, EC 3.1.4.39). Catalysed by ectonucleotide pyrophosphatase/phosphodiesterase family member 2: ENPP2 (121001092); lysophospholipase D: GDPD1 (120994818), GDPD3 (121008568).
- O-1-Alk-1-enyl-2-acyl-sn-glycero-3-phosphoethanolamine <=> 1-Alkenyl-2-acylglycerol. O-1-Alk-1-enyl-2-acyl-sn-glycero-3-phosphoethanolamine + CMP <=> 1-Alkenyl-2-acylglycerol + CDP-ethanolamine (R07384, EC 2.7.8.1). Catalysed by ethanolaminephosphotransferase: SELENOI (120997134), 121002432; choline/ethanolamine phosphotransferase: CEPT1 (120995125).
- O-1-Alk-1-enyl-2-acyl-sn-glycero-3-phosphoethanolamine => 2-Acyl-1-(1-alkenyl)-sn-glycero-3-phosphate. O-1-Alk-1-enyl-2-acyl-sn-glycero-3-phosphoethanolamine + H2O <=> 2-Acyl-1-(1-alkenyl)-sn-glycero-3-phosphate + Ethanolamine (R07385, EC 3.1.4.4). Catalysed by phospholipase D1/2: PLD2 (120986606), PLD1 (120997888); phospholipase D3/4: PLD3 (120978024).
- 1-Alkyl-2-acetyl-sn-glycerol => 2-Acetyl-1-alkyl-sn-glycero-3-phosphocholine. CDP-choline + 1-Alkyl-2-acetyl-sn-glycerol <=> CMP + 2-Acetyl-1-alkyl-sn-glycero-3-phosphocholine (R04321, EC 2.7.8.2). Catalysed by diacylglycerol cholinephosphotransferase: CHPT1 (120979083); choline/ethanolamine phosphotransferase: CEPT1.
- 2-Acetyl-1-alkyl-sn-glycero-3-phosphocholine => 1-Organyl-2-lyso-sn-glycero-3-phosphocholine. 2-Acetyl-1-alkyl-sn-glycero-3-phosphocholine + H2O <=> 1-Organyl-2-lyso-sn-glycero-3-phosphocholine + Acetate (R04452, EC 3.1.1.47). Catalysed by platelet-activating factor acetylhydrolase: PAFAH2 (120995193), PLA2G7 (120997279); platelet-activating factor acetylhydrolase IB subunit alpha: PAFAH1B1 (120994718); platelet-activating factor acetylhydrolase IB subunit beta/gamma: PAFAH1B3 (120991002), PAFAH1B2 (120996205).
- 1-Organyl-2-lyso-sn-glycero-3-phosphocholine => 2-Acetyl-1-alkyl-sn-glycero-3-phosphocholine. Acetyl-CoA + 1-Organyl-2-lyso-sn-glycero-3-phosphocholine <=> CoA + 2-Acetyl-1-alkyl-sn-glycero-3-phosphocholine (R03437, EC 2.3.1.67). Catalysed by lysophosphatidylcholine acyltransferase / lyso-PAF acetyltransferase: LPCAT2 (120980276), LPCAT1 (121000707); lysophospholipid acyltransferase: LPCAT4.
- 1-Organyl-2-lyso-sn-glycero-3-phosphocholine => 1-Radyl-2-acyl-sn-glycero-3-phosphocholine. Acyl-CoA + 1-Organyl-2-lyso-sn-glycero-3-phosphocholine <=> CoA + 1-Radyl-2-acyl-sn-glycero-3-phosphocholine (R03438, EC 2.3.1.23). Catalysed by lysophosphatidylcholine acyltransferase / lyso-PAF acetyltransferase: LPCAT2, LPCAT1.
- 1-Radyl-2-acyl-sn-glycero-3-phosphocholine => 1-Organyl-2-lyso-sn-glycero-3-phosphocholine. 1-Radyl-2-acyl-sn-glycero-3-phosphocholine + H2O <=> 1-Organyl-2-lyso-sn-glycero-3-phosphocholine + Carboxylate (R07387, EC 3.1.1.4). Catalysed by secretory phospholipase A2: 120980254, PLA2G12A, PLA2G1B, PROCA1, 120997586, PLA2G12B, PLA2G10, 121008754; phospholipase B1, membrane-associated: PLB1; cytosolic phospholipase A2: PLA2G4A, PLA2G4F, PLA2G4B, 120982536, PLA2G4C; calcium-independent phospholipase A2: PLA2G6; HRAS-like suppressor 3: 120980974.
- 2-Acyl-1-alkyl-sn-glycero-3-phosphate => 1-Alkyl-2-acylglycerol. 2-Acyl-1-alkyl-sn-glycero-3-phosphate + H2O <=> 1-Alkyl-2-acylglycerol + Orthophosphate (R04162, EC 3.1.3.4). Catalysed by phospholipid phosphatase: PLPP3 (120979481), 120986501, PLPP2 (120989419), PLPP1 (120992338).
- 1-Alkyl-2-acylglycerol => 1-Alkyl-2-acylglycerophosphoethanolamine. CDP-ethanolamine + 1-Alkyl-2-acylglycerol <=> CMP + 1-Alkyl-2-acylglycerophosphoethanolamine (R06364, EC 2.7.8.1). Catalysed by ethanolaminephosphotransferase: SELENOI, 121002432; choline/ethanolamine phosphotransferase: CEPT1.
- 1-Alkyl-2-acylglycerophosphoethanolamine => O-1-Alk-1-enyl-2-acyl-sn-glycero-3-phosphoethanolamine. 1-Alkyl-2-acylglycerophosphoethanolamine + 2 Ferrocytochrome b5 + Oxygen + 2 H+ <=> O-1-Alk-1-enyl-2-acyl-sn-glycero-3-phosphoethanolamine + 2 Ferricytochrome b5 + 2 H2O (R04571, EC 1.14.19.77). Catalysed by plasmanylethanolamine desaturase: 121005845.
- 1-Alkyl-2-acylglycerol => 1-Radyl-2-acyl-sn-glycero-3-phosphocholine. 1-Alkyl-2-acylglycerol + CDP-choline <=> 1-Radyl-2-acyl-sn-glycero-3-phosphocholine + CMP (R07389, EC 2.7.8.2). Catalysed by diacylglycerol cholinephosphotransferase: CHPT1; choline/ethanolamine phosphotransferase: CEPT1.
- Acylglycerone phosphate => O-Alkylglycerone phosphate. Acylglycerone phosphate + Long-chain alcohol <=> O-Alkylglycerone phosphate + Long-chain acid anion (R04311, EC 2.5.1.26). Catalysed by alkyldihydroxyacetonephosphate synthase: AGPS (121007832).

This pathway is Ether lipid metabolism - Bufo bufo (common toad).
KEGG pathway bbuf00565
Class: Metabolism > Lipid metabolism

[Modules complete in this genome]
- Sulfoglycolipids biosynthesis, ceramide/1-alkyl-2-acylglycerol => sulfatide/seminolipid (M00067)
